Propanoate degradation in Salinispora tropica CNB-440

Class: Organic acid metabolism. Proteins placed by automatic annotation (unreviewed entries).

Member: aconitate hydratase (EC 4.2.1.3). Genes: Strop_3062 (A4X9D2)
  citrate = D-threo-isocitrate [RHEA:10336]
